Protoheme biosynthesis in Aeromicrobium phoceense

Class: Porphyrin-containing compound metabolism. Proteins placed by automatic annotation (unreviewed entries).

Member: coproporphyrin ferrochelatase (EC 4.99.1.9). Genes: cpfC (H1W00_09975, A0A838XPK8)
  Fe-coproporphyrin III + 2 H(+) = coproporphyrin III + Fe(2+) [RHEA:49572]
